EMBL GEMs Asaccharospora irregularis DSM 2635: Glycolysis / Gluconeogenesis
Organism: Asaccharospora irregularis DSM 2635
11 reactions and 18 genes.
The model file names no subsystems; reactions are grouped by the subsystem or pathway that their identifiers have in BiGG, VMH, KEGG or MetaCyc, so a group may be only a fragment of its pathway.

1. Enolase, EC 4.2.1.11
   D-Glycerate 2-phosphate ⇌ H2O + Phosphoenolpyruvate  (cytosol)
   Genes: WP_073126430.1

2. Pyruvate kinase, EC 2.7.1.40
   ADP + H+ + Phosphoenolpyruvate → ATP + Pyruvate  (cytosol)
   Genes: WP_073126723.1

3. Glycine-cleavage complex, EC 1.8.1.4
   NAD+ + Dihydrolipolprotein → H+ + NADH + Lipoylprotein  (cytosol)
   Genes: WP_073123158.1 and WP_073123160.1 and WP_073125098.1 and WP_073125101.1

4. Glucose-6-phosphate isomerase, EC 5.3.1.9
   D-Glucose 6-phosphate ⇌ D-Fructose 6-phosphate  (cytosol)
   Genes: WP_073126944.1

5. Phosphofructokinase, EC 2.7.1.11
   ATP + D-Fructose 6-phosphate → ADP + D-Fructose 1,6-bisphosphate + H+  (cytosol)
   Genes: WP_073126731.1

6. Fructose-bisphosphate aldolase, EC 4.1.2.13
   D-Fructose 1,6-bisphosphate ⇌ Dihydroxyacetone phosphate + Glyceraldehyde 3-phosphate  (cytosol)
   Genes: WP_073126747.1

7. Triose-phosphate isomerase, EC 5.3.1.1
   Dihydroxyacetone phosphate ⇌ Glyceraldehyde 3-phosphate  (cytosol)
   Genes: WP_073126427.1

8. Glyceraldehyde-3-phosphate dehydrogenase, EC 1.2.1.59
   Glyceraldehyde 3-phosphate + NAD+ + Phosphate ⇌ 3-Phospho-D-glyceroyl phosphate + H+ + NADH  (cytosol)
   Genes: WP_073126424.1 or WP_073127724.1

9. Phosphoglycerate kinase, EC 2.7.2.3
   3-Phospho-D-glycerate + ATP ⇌ 3-Phospho-D-glyceroyl phosphate + ADP  (cytosol)
   Genes: WP_073126425.1

10. Fructose-bisphosphatase, EC 3.1.3.11
   D-Fructose 1,6-bisphosphate + H2O → D-Fructose 6-phosphate + Phosphate  (cytosol)
   Genes: WP_073123448.1 or WP_073127284.1

11. Phosphoglycerate mutase, EC 5.4.2.12
   D-Glycerate 2-phosphate ⇌ 3-Phospho-D-glycerate  (cytosol)
   Genes: WP_073123893.1 or WP_073125894.1 or WP_073126428.1